One subsystem of 16bestgem Saccharina japonica, a genome-scale metabolic model of Saccharina japonica: 3 reactions and 16 genes.

- D-glucopyranose + ATP -> ADP + H+ + D-glucopyranose 6-phosphate in the cytosol. hexokinase, encoded by (SJ13355) or (SJ04919) or (SJ07672) or (SJ19906) or (SJ12224).
- α-D-glucopyranose 1-phosphate <-> D-glucopyranose 6-phosphate in the cytosol. alpha-D-Glucose 1-phosphate 1,6-phosphomutase, encoded by (SJ05004) or (SJ18341) or (SJ12467) or (SJ12510) or (SJ02279).
- D-glucono-1,5-lactone + H2O -> H+ + D-gluconate in the cytosol. D-Glucono-1,5-lactone lactonohydrolase, encoded by (SJ12568) or (SJ19511) or (SJ02955) or (SJ20587) or (SJ05432 and SJ05433).

Genes: SJ13355, SJ04919, SJ07672, SJ19906, SJ12224, SJ12568, SJ19511, SJ02955, SJ20587, SJ05432, SJ05433, SJ05004, SJ18341, SJ12467, SJ12510, SJ02279

Subsystem: glucose and glucose-1-phosphate degradation